UDP-alpha-D-glucuronate biosynthesis in Neomesorhizobium albiziae

Class: Nucleotide-sugar biosynthesis. Proteins placed by automatic annotation (unreviewed entries).

Sub-pathway: UDP-alpha-D-glucuronate from UDP-alpha-D-glucose
Step 1 of 1: UDP-glucose 6-dehydrogenase (EC 1.1.1.22). Genes: SAMN04488498_105254 (A0A1I3YZM2), SAMN04488498_11685 (A0A1I4D742)
  UDP-alpha-D-glucose + 2 NAD(+) + H2O = UDP-alpha-D-glucuronate + 2 NADH + 3 H(+) [RHEA:23596]
